RNA processing > organelle machinery > pre-mRNA splicing > mitochondrial RNA splicing > splicing factor (CFM9)
Aegilops tauschii, MapMan bin assignment (PLAZA 5.0)

Identifier: 16.11.4.2.7
Parent bin: RNA processing > organelle machinery > pre-mRNA splicing > mitochondrial RNA splicing

Genes assigned to this bin (1):
- AET1Gv20221200
